Organism: Desulfosporosinus youngiae DSM 17734. Proteins placed by automatic annotation (unreviewed entries).

Sub-pathway: ppGpp from GTP
Step 1 of 2: GTP diphosphokinase (EC 2.7.6.5). Genes: DesyoDRAFT_0857 (H5Y1X8)
  GTP + ATP = guanosine 3'-diphosphate 5'-triphosphate + AMP [RHEA:22088]

Pathway: ppGpp biosynthesis (purine metabolism) in Desulfosporosinus youngiae DSM 17734.
